Pathway: Longevity regulating pathway - multiple species - Helicoverpa armigera (cotton bollworm)
KEGG pathway haw04213
Organism: Helicoverpa armigera (cotton bollworm) (Eukaryotes > Animals > Insects > Lepidoptera)
Derived from the reference map by orthology, which does not show that the pathway is active here.
Class: Organismal Systems > Aging

[Interactions and regulation (reference wiring, genes placed by orthology)]
- Key: -> activation, -| inhibition, => induced expression, =| repressed expression, --- binding, -+- dissociation, ..> indirect effect, -/- lost interaction, ... state change.
- 110375556 [IGF1]/135117472 [IGF1] -> 110369826 [IGF1R]
- 110369826 [IGF1R] -> Ras85D
- Ras85D -> Pi3K92E/Pi3K21B
- Pi3K92E/Pi3K21B -> Phosphatidylinositol-3,4,5-trisphosphate
- Phosphatidylinositol-3,4,5-trisphosphate -> Akt
- Akt -> rut group (rut, Ac3, Ac13E, 110373694 [ADCY2], 110379459 [ADCY5])
- Akt -| foxo (phosphorylation)
- Akt -> TOR1/mTor/raptor (phosphorylation)
- Akt -> AMPKalpha/alc/110371898 [PRKAG] (indirect effect)
- rut group -> 3',5'-Cyclic AMP
- 3',5'-Cyclic AMP -> Pka-C1 group (Pka-C1, 110377317 [PKA], 110377318 [PKA], 126056703 [PKA])
- Pka-C1 group -| foxo (phosphorylation)
- foxo => Sod2; Cat; Atg5
- AMPKalpha/alc/110371898 [PRKAG] -| TOR1/mTor/raptor
- TOR1/mTor/raptor -> S6k (phosphorylation)
- InR -> chico
- chico -> Pi3K92E/Pi3K21B
- 110369826 [IGF1R] -> chico; Pi3K92E/Pi3K21B
- foxo => Sod2/Time/110372797 [SOD1]; Hsc70-4 group (Hsc70-4, 110371748 [HSPA1_6_8], 110375004 [HSPA1_6_8], 110375317 [HSPA1_6_8], 110380961 [HSPA1_6_8], 126054394 [HSPA1_6_8], 110372429 [CRYAB], 110379313 [CRYAB])
- TOR1/mTor/raptor -| Thor
- Thor => Sod2/Time/110372797 [SOD1]; Hsc70-4 group
- InR -> Pi3K92E
- chico -> Pi3K92E
- Pi3K92E -> Phosphatidylinositol-3,4,5-trisphosphate
- S6k -| fkh
- fkh => Sod2; Cat
- Ras85D -> 110383829 [adenylate cyclase]
- 110383829 [adenylate cyclase] -> 3',5'-Cyclic AMP

[Genes]
- Pi3K92E (110372682): phosphatidylinositol 4,5-bisphosphate 3-kinase catalytic subunit delta isoform [K00922; EC 2.7.1.153]
- 110383829: adenylate cyclase [K01768; EC 4.6.1.1]
- Pi3K21B (110370679): phosphatidylinositol 3-kinase regulatory subunit gamma [K02649]
- 110371748: major heat shock 70 kDa protein Ab [K03283]
- 110375004: heat shock protein 68 [K03283]
- 110375317: heat shock protein 70 B2 [K03283]
- 110380961: major heat shock 70 kDa protein Ba [K03283]
- Hsc70-4 (110381800): LOW QUALITY PROTEIN: heat shock 70 kDa protein cognate 4 [K03283]
- 126054394: heat shock protein 70 A1-like [K03283]
- 110375206: ATP-dependent Clp protease ATP-binding subunit ClpB [K03695]
- Cat (110374239): catalase [K03781; EC 1.11.1.6]
- Pka-C1 (110373248): LOW QUALITY PROTEIN: cAMP-dependent protein kinase catalytic subunit 1 [K04345; EC 2.7.11.11]
- 110377317: cAMP-dependent protein kinase catalytic subunit alpha-like [K04345; EC 2.7.11.11]
- 110377318: cAMP-dependent protein kinase catalytic subunit 1 [K04345; EC 2.7.11.11]
- 126056703: cAMP-dependent protein kinase catalytic subunit alpha-like [K04345; EC 2.7.11.11]
- Akt (110369787): RAC serine/threonine-protein kinase [K04456; EC 2.7.11.1]
- InR (110377777): insulin receptor [K04527; EC 2.7.10.1]
- Sod2 (110377709): superoxide dismutase, Fe-Mn family [K04564; EC 1.15.1.1]
- Time (110372709): uncharacterized protein LOC110372709 [K04565; EC 1.15.1.1]
- 110372797: uncharacterized protein LOC110372797 [K04565; EC 1.15.1.1]
- S6k (110369906): ribosomal protein S6 kinase beta [K04688; EC 2.7.11.1]
- 110369826: insulin-like growth factor 1 receptor [K05087; EC 2.7.10.1]
- 110375556: insulin-related peptide 1 [K05459]
- 135117472: insulin-related peptide 1-like [K05459]
- HDAC1 (110370102): histone deacetylase HDAC1 [K06067; EC 3.5.1.98]
- AMPKalpha (110370867): 5'-AMP-activated protein kinase catalytic subunit alpha-2 isoform X1 [K07198; EC 2.7.11.31]
- alc (110376128): 5'-AMP-activated protein kinase, regulatory beta subunit [K07199]
- 110371898: 5'-AMP-activated protein kinase, regulatory gamma subunit [K07200]
- TOR1 (110375789): serine/threonine-protein kinase mTor isoform X2 [K07203; EC 2.7.11.1]
- mTor (110375826): serine/threonine-protein kinase mTOR isoform X1 [K07203; EC 2.7.11.1]
- raptor (110381466): regulatory-associated protein of mTOR [K07204]
- Ras85D (110378850): GTPase HRas [K07827]
- fkh (110377456): silk gland factor 1 [K08035]
- rut (110369899): adenylate cyclase 1 [K08041; EC 4.6.1.1]
- 110373694: adenylate cyclase 2 [K08042; EC 4.6.1.1]
- Ac3 (110375470): adenylate cyclase 3 [K08043; EC 4.6.1.1]
- 110379459: adenylate cyclase 5 [K08045; EC 4.6.1.1]
- Ac13E (110378429): adenylate cyclase 9 [K08049; EC 4.6.1.1]
- Atg5 (110374447): autophagy protein 5 [K08339]
- foxo (110373652): forkhead box protein O isoform X3 [K09408]
- 110372429: protein lethal(2)essential for life [K09542]
- 110379313: protein lethal(2)essential for life [K09542]
- chico (110376740): insulin receptor substrate 1 [K16172]
- Thor (110380513): eukaryotic translation initiation factor 4E binding protein 2 [K18644]
